Organism: Photobacterium chitinilyticum. Proteins placed by automatic annotation (unreviewed entries).

Sub-pathway: GDP-L-fucose from GDP-alpha-D-mannose
Step 2 of 2: GDP-L-fucose synthase (EC 1.1.1.271). Genes: fcl (EDI28_00630, A0A3S3T2H4)
  GDP-beta-L-fucose + NADP(+) = GDP-4-dehydro-alpha-D-rhamnose + NADPH + H(+) [RHEA:18885]

Pathway: GDP-L-fucose biosynthesis via de novo pathway (nucleotide-sugar biosynthesis) in Photobacterium chitinilyticum.
